L-proline biosynthesis in Croceimicrobium hydrocarbonivorans

Class: Amino-acid biosynthesis. Proteins placed by automatic annotation (unreviewed entries).

Sub-pathway: L-glutamate 5-semialdehyde from L-glutamate
Step 1 of 2: glutamate 5-kinase (EC 2.7.2.11). Genes: proB (H4K34_00060, A0A7H0VEW8)
  L-glutamate + ATP = L-glutamyl 5-phosphate + ADP [RHEA:14877]
Step 2 of 2: glutamate-5-semialdehyde dehydrogenase (EC 1.2.1.41). Genes: proA (H4K34_00055, A0A7H0VEW7)
  L-glutamate 5-semialdehyde + phosphate + NADP(+) = L-glutamyl 5-phosphate + NADPH + H(+) [RHEA:19541]

Sub-pathway: L-proline from L-glutamate 5-semialdehyde
Step 1 of 1: pyrroline-5-carboxylate reductase (EC 1.5.1.2). Genes: proC (H4K34_00065, A0A7H0VEW9)
  L-proline + NADP(+) = (S)-1-pyrroline-5-carboxylate + NADPH + 2 H(+) [RHEA:14109]
  L-proline + NAD(+) = (S)-1-pyrroline-5-carboxylate + NADH + 2 H(+) [RHEA:14105]

Not placed at a step:
Other members. Genes: rocD (H4K34_15315, A0A7H0VDD1)
